Protoheme biosynthesis in Anatilimnocola aggregata

Class: Porphyrin-containing compound metabolism. Proteins placed by automatic annotation (unreviewed entries).

Sub-pathway: protoheme from protoporphyrin-IX
Step 1 of 1: protoporphyrin ferrochelatase (EC 4.98.1.1); coproporphyrin ferrochelatase (EC 4.99.1.9). Genes: hemH (ETAA8_29820, A0A517YCE4)
  heme b + 2 H(+) = protoporphyrin IX + Fe(2+) [RHEA:22584]
  Fe-coproporphyrin III + 2 H(+) = coproporphyrin III + Fe(2+) [RHEA:49572]

Not placed at a step:
Member: coproporphyrinogen III oxidase (coproporphyrin-forming) (EC 1.3.3.15). Genes: hemY_1 (ETAA8_24640, A0A517YAW1)
  coproporphyrinogen III + 3 O2 = coproporphyrin III + 3 H2O2 [RHEA:43436]
